2-deoxy-D-ribose 1-phosphate degradation in Bursaphelenchus okinawaensis

Class: Carbohydrate degradation. Proteins placed by automatic annotation (unreviewed entries).

Sub-pathway: D-glyceraldehyde 3-phosphate and acetaldehyde from 2-deoxy-alpha-D-ribose 1-phosphate
Step 2 of 2: deoxyribose-phosphate aldolase (EC 4.1.2.4). Genes: BOKJ2_LOCUS4819 (A0A811KDR4)
  2-deoxy-D-ribose 5-phosphate = D-glyceraldehyde 3-phosphate + acetaldehyde [RHEA:12821]
